Guanine degradation in Puccinia graminis f. sp. tritici

Class: Purine metabolism. Proteins placed by automatic annotation (unreviewed entries).

Other members. Genes: PGT21_028648 (A0A5B0LPM4), PGT21_032128 (A0A5B0NH99)
